Isoleucine, leucine, valine biosynthesis in Streptobacillus moniliformis DSM 12112

Genome GCF_000024565.1 (Fusobacteriota); 2 of 11 orthologous groups present.

- IlvA, Threonine deaminase (COG1171; EC 4.3.1.19): SMON_RS06810 (WP_012859325.1, 401 aa)
  L-threonine = 2-oxobutanoate + NH4(+)
- AspB, Alanine aminotransferase (COG0436; EC 2.6.1.2): SMON_RS02815 (WP_012858584.1, 401 aa), SMON_RS03300 (WP_012858672.1, 380 aa)
  L-alanine + 2-oxoglutarate = pyruvate + L-glutamate
Not found in this genome: IlvB (COG0028), IlvH (COG0440), IlvC (COG0059), IlvD (COG0129), LeuA (COG0119), LeuC (COG0065), LeuD (COG0066), IlvE (COG0115), TyrB (COG1448)
